ZNF471: predicted functional interactions
Reactome functional interaction network. Organism: Homo sapiens.

ZNF471 has a predicted functional interaction (classifier score) with SCRT1 (0.89), VEZF1 (0.89), ZBTB48 (0.89), ZFP14 (0.90), ZNF132 (0.89), ZNF14 (0.88), ZNF142 (0.89), ZNF17 (0.89), ZNF225 (0.88), ZNF229 (0.89), ZNF248 (0.92), ZNF283 (0.90), ZNF300 (0.89), ZNF347 (0.90), ZNF354B (0.88), ZNF404 (0.90), ZNF44 (0.89), ZNF441 (0.89), ZNF442 (0.89), ZNF443 (0.88), ZNF454 (0.89), ZNF470 (0.90), ZNF493 (0.91), ZNF506 (0.90), ZNF514 (0.89), ZNF517 (0.89), ZNF528 (0.93), ZNF546 (0.89), ZNF558 (0.88), ZNF563 (0.89), ZNF57 (0.89), ZNF577 (0.92), ZNF583 (0.89), ZNF585A (0.92), ZNF585B (0.90), ZNF610 (0.89), ZNF615 (0.89), ZNF626 (0.88), ZNF667 (0.91), ZNF677 (0.88), ZNF696 (0.89), ZNF700 (0.89), ZNF709 (0.88), ZNF718 (0.89), ZNF780B (0.91), ZNF791 (0.89), ZNF793 (0.89), ZNF799 (0.89), ZNF800 (0.89), ZNF808 (0.90), ZNF81 (0.89), ZNF823 (0.89), ZNF84 (0.89), ZNF883 (0.89), ZNF891 (0.89), ZSCAN26 (0.89), ZSCAN30 (0.90).